Protein lipoylation via exogenous pathway in Lentinula edodes

Class: Protein modification. Proteins placed by automatic annotation (unreviewed entries).

Other members. Genes: LENED_008342 (A0A1Q3EGR9), LENED_008341 (A0A1Q3EGY4)
